Phosphonate and phosphinate metabolism - Pseudomonas viridiflava
KEGG pathway pvd00440
Organism: Pseudomonas viridiflava (Prokaryotes > Bacteria > other Gammaproteobacteria > Pseudomonas)
The steps and any description are KEGG's general ones. This genome's genes are matched to them by orthology.
Only part of this genome's gene assignments is listed here.
Class: Metabolism > Metabolism of other amino acids

[Reactions]
Methylphosphonate => alpha-D-Ribose 1-methylphosphonate 5-triphosphate. ATP + Methylphosphonate <=> alpha-D-Ribose 1-methylphosphonate 5-triphosphate + Adenine (R10185, EC 2.7.8.37). Catalysed by alpha-D-ribose 1-methylphosphonate 5-triphosphate synthase subunit PhnL: phnL (CFBP1590__3160); alpha-D-ribose 1-methylphosphonate 5-triphosphate synthase subunit PhnI: phnI (CFBP1590__3163); alpha-D-ribose 1-methylphosphonate 5-triphosphate synthase subunit PhnH: CFBP1590__3164; alpha-D-ribose 1-methylphosphonate 5-triphosphate synthase subunit PhnG: CFBP1590__3165.
alpha-D-Ribose 1-methylphosphonate 5-triphosphate => alpha-D-Ribose 1-methylphosphonate 5-phosphate. alpha-D-Ribose 1-methylphosphonate 5-triphosphate + H2O <=> alpha-D-Ribose 1-methylphosphonate 5-phosphate + Diphosphate (R10186, EC 3.6.1.63). Catalysed by alpha-D-ribose 1-methylphosphonate 5-triphosphate diphosphatase: phnM (CFBP1590__3159).
alpha-D-Ribose 1-methylphosphonate 5-phosphate => Methane + alpha-D-Ribose 1,2-cyclic phosphate 5-phosphate. alpha-D-Ribose 1-methylphosphonate 5-phosphate + S-Adenosyl-L-methionine + Reduced acceptor <=> alpha-D-Ribose 1,2-cyclic phosphate 5-phosphate + Methane + L-Methionine + 5'-Deoxyadenosine + Acceptor (R10204, EC 4.7.1.1). Catalysed by alpha-D-ribose 1-methylphosphonate 5-phosphate C-P lyase: phnJ (CFBP1590__3162).
alpha-D-Ribose 1,2-cyclic phosphate 5-phosphate => D-Ribose 1,5-bisphosphate. alpha-D-Ribose 1,2-cyclic phosphate 5-phosphate + H2O <=> D-Ribose 1,5-bisphosphate (R10205, EC 3.1.4.55). Catalysed by phosphoribosyl 1,2-cyclic phosphate phosphodiesterase: phnP (CFBP1590__3157).
